AGORA2 Corynebacterium jeddahense JCB: Pentose phosphate pathway
Organism: Corynebacterium jeddahense JCB
16 reactions and 12 genes.

- ATP + 2-deoxy-D-ribose => 2-deoxy-D-ribose 5-phosphate(2-) + ADP + H+ in the cytosol. Deoxyribokinase (EC 2.7.1.15), encoded by TY08_RS05900. Rhea 30874; KEGG R02750; MetaNetX MNXR97781.
- beta-D-glucose 6-phosphate + NADP+ <=> 6-phospho-D-glucono-1,5-lactone + H+ + NADPH in the cytosol. beta-D-Glucose-6-phosphateNADP+ 1-oxoreductase (EC 1.1.1.49), encoded by TY08_RS00525. MetaNetX MNXR2456.
- D-Glucose 6-phosphate + NADP+ <=> 6-phospho-D-glucono-1,5-lactone + H+ + NADPH in the cytosol. Glucose 6-Phosphate Dehydrogenase (EC 1.1.1.363, 1.1.1.49), encoded by TY08_RS00525. Rhea 15844; KEGG R00835; MetaNetX MNXR99907.
- 6-phospho-D-glucono-1,5-lactone + H2O => 6-Phospho-D-gluconate + H+ in the cytosol. 6-Phosphogluconolactonase (EC 3.1.1.31), encoded by TY08_RS00535. Rhea 12559; KEGG R02035; MetaNetX MNXR102539.
- 6-Phospho-D-gluconate + NADP+ => CO2 + NADPH + D-ribulose 5-phosphate(2-) in the cytosol. Phosphogluconate Dehydrogenase (EC 1.1.1.351, 1.1.1.44), encoded by TY08_RS03350. Rhea 10119; KEGG R01528; MetaNetX MNXR100389.
- D-ribulose 5-phosphate(2-) <=> D-xylulose 5-phosphate(2-) in the cytosol. Ribulose 5-Phosphate 3-Epimerase (EC 5.1.3.1), encoded by TY08_RS00605. KEGG R01529; MetaNetX MNXR104083.
- alpha-D-Ribose 5-phosphate + D-xylulose 5-phosphate(2-) <=> Glyceraldehyde 3-phosphate + Sedoheptulose 7-phosphate in the cytosol. Transketolase (EC 2.2.1.1), encoded by TY08_RS00515. MetaNetX MNXR104868.
- Glyceraldehyde 3-phosphate + Sedoheptulose 7-phosphate <=> D-Erythrose 4-phosphate + D-Fructose 6-phosphate in the cytosol. Transaldolase (EC 2.2.1.2), encoded by TY08_RS00520. KEGG R01827; MetaNetX MNXR104715.
- Sedoheptulose 1,7-bisphosphate <=> Dihydroxyacetone phosphate + D-Erythrose 4-phosphate in the cytosol. Sedoheptulose 1,7-bisphosphate D-glyceraldehyde-3-phosphate-lyase (EC 4.1.2.13), encoded by TY08_RS02470. MetaNetX MNXR2186.
- D-Erythrose 4-phosphate + D-xylulose 5-phosphate(2-) <=> D-Fructose 6-phosphate + Glyceraldehyde 3-phosphate in the cytosol. Transketolase (EC 2.2.1.1), encoded by TY08_RS00515. KEGG R01830; MetaNetX MNXR104869.
- ATP + Sedoheptulose 7-phosphate => ADP + H+ + Sedoheptulose 1,7-bisphosphate in the cytosol. ATPSedoheptulose 7-phosphate 1-phosphotransferase (EC 2.7.1.11), encoded by TY08_RS05685. MetaNetX MNXR4174.
- alpha-D-Ribose 5-phosphate <=> D-ribulose 5-phosphate(2-) in the cytosol. Ribose-5-Phosphate Isomerase (EC 5.3.1.6), encoded by TY08_RS05400. MetaNetX MNXR104084.
- 6-Phospho-D-gluconate + NAD+ => CO2 + NADH + D-ribulose 5-phosphate(2-) in the cytosol. phosphogluconate dehydrogenase, NAD-dependent, encoded by TY08_RS03350. MetaNetX MNXR22552.
- ATP + D-gluconate => 6-Phospho-D-gluconate + ADP + H+ in the cytosol. gluconokinase (EC 2.7.1.12), encoded by TY08_RS06190. Rhea 19436; KEGG R01737; MetaNetX MNXR100390.
- ATP + D-ribose => ADP + H+ + alpha-D-Ribose 5-phosphate in the cytosol. Ribokinase (EC 2.7.1.15), encoded by TY08_RS05900. MetaNetX MNXR103431.
- ATP + alpha-D-Ribose 5-phosphate <=> AMP + H+ + 5-Phospho-alpha-D-ribose 1-diphosphate in the cytosol. Phosphoribosylpyrophosphate Synthetase (EC 2.7.6.1), encoded by TY08_RS01665. MetaNetX MNXR103215.